Vesicle trafficking > ER export trafficking > Coat protein II (COPII) coatomer machinery > coat protein recruiting > small GTPase (Sar1)
Zostera marina, MapMan bin assignment (PLAZA 5.0)

Identifier: 22.1.1.2.1
Parent bin: Vesicle trafficking > ER export trafficking > Coat protein II (COPII) coatomer machinery > coat protein recruiting

Genes assigned to this bin (2):
- Zosma02g23740
- Zosma06g22070
